Gid8
Organism: Rattus norvegicus (translated from human by orthology)
Evidence: text mining, prediction, high-throughput screens or automatic expansion of pathway diagrams; not curated as such by hand
Identifier: A0A8I6AEK9

Text-mined or predicted regulation:
Transcription factors without a cited paper, each regulates transcription of Gid8: A6HTZ6, Egr1 [ENCODE-proximal]; A6JMJ5 [ReMap, DoRothEA confidence D]; E2f4 [PAZAR, DoRothEA confidence D]